Tricarboxylic acid cycle in Gordonia rhizosphera NBRC 16068

Class: Carbohydrate metabolism. Proteins placed by automatic annotation (unreviewed entries).

Sub-pathway: succinyl-CoA from 2-oxoglutarate (dehydrogenase route)
Step 1 of 1: dihydrolipoyllysine-residue succinyltransferase (EC 2.3.1.61); oxoglutarate dehydrogenase (succinyl-transferring) (EC 1.2.4.2). Genes: sucA (GORHZ_079_00110, K6V222)
  N(6)-[(R)-dihydrolipoyl]-L-lysyl-[protein] + succinyl-CoA = N(6)-[(R)-S(8)-succinyldihydrolipoyl]-L-lysyl-[protein] + CoA [RHEA:15213]
  N(6)-[(R)-lipoyl]-L-lysyl-[protein] + 2-oxoglutarate + H(+) = N(6)-[(R)-S(8)-succinyldihydrolipoyl]-L-lysyl-[protein] + CO2 [RHEA:12188]

Sub-pathway: succinate from succinyl-CoA (ligase route)
Step 1 of 1: succinate--CoA ligase (ADP-forming) (EC 6.2.1.5); succinate--CoA ligase (GDP-forming) (EC 6.2.1.4). Genes: sucD (GORHZ_062_00270, K6V0Q9), sucC (GORHZ_062_00280, K6WSB7)
  succinate + ATP + CoA = succinyl-CoA + ADP + phosphate [RHEA:17661]
  GTP + succinate + CoA = succinyl-CoA + GDP + phosphate [RHEA:22120]

Sub-pathway: fumarate from succinate (eukaryal route)
Step 1 of 1: succinate dehydrogenase (EC 1.3.5.1). Genes: sdhA (GORHZ_018_00130, K6W813)
  a quinone + succinate = fumarate + a quinol [RHEA:40523]

Sub-pathway: (S)-malate from fumarate
Step 1 of 1: fumarate hydratase (EC 4.2.1.2). Genes: fumC (GORHZ_072_00220, K6W7Z8)
  (S)-malate = fumarate + H2O [RHEA:12460]

Sub-pathway: oxaloacetate from (S)-malate (quinone route)
Step 1 of 1: malate dehydrogenase (quinone) (EC 1.1.5.4). Genes: mqo (GORHZ_042_00200, K6UZC1)
  (S)-malate + a quinone = a quinol + oxaloacetate [RHEA:46012]

Sub-pathway: isocitrate from oxaloacetate
Step 1 of 2: citrate synthase (unknown stereospecificity) (EC 2.3.3.16); citrate (Si)-synthase (EC 2.3.3.1). Genes: citA (GORHZ_034_00230, K6W8W6), gltA (GORHZ_209_00070, K6WLZ0)
  oxaloacetate + acetyl-CoA + H2O = citrate + CoA + H(+) [RHEA:16845]
Step 2 of 2: aconitate hydratase (EC 4.2.1.3); 2-methylisocitrate dehydratase (EC 4.2.1.99). Genes: acn (GORHZ_227_00160, K6WN06)
  citrate = D-threo-isocitrate [RHEA:10336]
  (2S,3R)-3-hydroxybutane-1,2,3-tricarboxylate = 2-methyl-cis-aconitate + H2O [RHEA:17941]

Not placed at a step:
Other members. Genes: GORHZ_034_00220 (K6W4L8), GORHZ_052_00050 (K6WAA8), GORHZ_171_00370 (K6X0Q2)
